Protein modification > phosphorylation > TKL protein kinase superfamily > LRR-VIII protein kinase families > protein kinase (LRR-VIII-1)
Avicennia marina, MapMan bin assignment (PLAZA 5.0)

Identifier: 18.4.1.8.1
Parent bin: Protein modification > phosphorylation > TKL protein kinase superfamily > LRR-VIII protein kinase families

Genes assigned to this bin (10):
- MSTRG.5182
- MSTRG.12718
- MSTRG.17924
- MSTRG.17930
- MSTRG.16451
- MSTRG.345
- MSTRG.16450
- MSTRG.16452
- MSTRG.20344
- MSTRG.8184
